Inositol phosphate metabolism - Klebsiella sp. CTHL.F3a
KEGG pathway klc00562
Organism: Klebsiella sp. CTHL.F3a (Prokaryotes > Bacteria > Enterobacteria > Klebsiella)
The steps and any description are KEGG's general ones. This genome's genes are matched to them by orthology.
Class: Metabolism > Carbohydrate metabolism

Reactions:
- 1D-myo-Inositol 3-phosphate => myo-Inositol. 1D-myo-Inositol 3-phosphate + H2O <=> myo-Inositol + Orthophosphate (R01187, EC 3.1.3.25). Catalysed by myo-inositol-1(or 4)-monophosphatase: suhB (K7H21_07130), K7H21_20220.
- Inositol 1-phosphate => myo-Inositol. Inositol 1-phosphate + H2O <=> myo-Inositol + Orthophosphate (R01185, EC 3.1.3.25). Catalysed by myo-inositol-1(or 4)-monophosphatase: suhB, K7H21_20220.
- myo-Inositol <=> 2,4,6/3,5-Pentahydroxycyclohexanone. myo-Inositol + NAD+ <=> 2,4,6/3,5-Pentahydroxycyclohexanone + NADH + H+ (R01183, EC 1.1.1.18). Catalysed by myo-inositol 2-dehydrogenase / D-chiro-inositol 1-dehydrogenase: K7H21_20825, K7H21_24945.
- 2,4,6/3,5-Pentahydroxycyclohexanone <=> 3D-3,5/4-Trihydroxycyclohexane-1,2-dione. 2,4,6/3,5-Pentahydroxycyclohexanone <=> 3D-3,5/4-Trihydroxycyclohexane-1,2-dione + H2O (R02782, EC 4.2.1.44). Catalysed by inosose dehydratase: K7H21_14095, iolE (K7H21_24935).
- 3D-3,5/4-Trihydroxycyclohexane-1,2-dione => 5-Deoxy-D-glucuronate. 3D-3,5/4-Trihydroxycyclohexane-1,2-dione + H2O <=> 5-Deoxy-D-glucuronate (R08603, EC 3.7.1.22). Catalysed by 3D-(3,5/4)-trihydroxycyclohexane-1,2-dione acylhydrolase (decyclizing): iolD (K7H21_24950).
- 5-Deoxy-D-glucuronate <=> 2-Deoxy-5-keto-D-gluconic acid (R08503, EC 5.3.1.30). Catalysed by 5-deoxy-glucuronate isomerase: iolB (K7H21_24965).
- 2-Deoxy-5-keto-D-gluconic acid => 2-Deoxy-5-keto-D-gluconic acid 6-phosphate. 2-Deoxy-5-keto-D-gluconic acid + ATP <=> 2-Deoxy-5-keto-D-gluconic acid 6-phosphate + ADP (R05661, EC 2.7.1.92). Catalysed by 5-dehydro-2-deoxygluconokinase: iolC (K7H21_24955).
- 3-Oxopropanoate => Acetyl-CoA. 3-Oxopropanoate + CoA + NAD+ <=> Acetyl-CoA + CO2 + NADH + H+ (R00705, EC 1.2.1.18, 1.2.1.27). Catalysed by malonate-semialdehyde dehydrogenase (acetylating) / methylmalonate-semialdehyde dehydrogenase: K7H21_24970, K7H21_25195.
- 3-Oxopropanoate => Acetyl-CoA. 3-Oxopropanoate + CoA + NADP+ <=> Acetyl-CoA + CO2 + NADPH + H+ (R00706, EC 1.2.1.18). Catalysed by malonate-semialdehyde dehydrogenase (acetylating) / methylmalonate-semialdehyde dehydrogenase: K7H21_24970, K7H21_25195.
- Glycerone phosphate => D-Glyceraldehyde 3-phosphate. D-Glyceraldehyde 3-phosphate <=> Glycerone phosphate (R01015, EC 5.3.1.1). Catalysed by triosephosphate isomerase (TIM): tpiA (K7H21_00525).
- myo-Inositol 4-phosphate => myo-Inositol. myo-Inositol 4-phosphate + H2O <=> myo-Inositol + Orthophosphate (R01186, EC 3.1.3.25). Catalysed by myo-inositol-1(or 4)-monophosphatase: suhB, K7H21_20220.
- Phytic acid => Inositol 1,2,3,5,6-pentakisphosphate. Phytic acid + H2O <=> Inositol 1,2,3,5,6-pentakisphosphate + Orthophosphate (R03372, EC 3.1.3.26). Catalysed by 4-phytase / acid phosphatase: K7H21_20230.
- 1D-chiro-Inositol <=> 1-Keto-D-chiro-inositol. 1D-chiro-Inositol + NAD+ <=> 1-Keto-D-chiro-inositol + NADH + H+ (R09951, EC 1.1.1.369). Catalysed by myo-inositol 2-dehydrogenase / D-chiro-inositol 1-dehydrogenase: K7H21_20825, K7H21_24945.
- 1-Keto-D-chiro-inositol <=> 2,4,6/3,5-Pentahydroxycyclohexanone (R09952, EC 5.3.99.11). Catalysed by 2-keto-myo-inositol isomerase: K7H21_24975.
